A KEGG organism pathway
Organism: Rhizobium brockwellii (Prokaryotes > Bacteria > Alphaproteobacteria > Rhizobium)
The steps and any description are KEGG's general ones. This genome's genes are matched to them by orthology.

## Reactions
- L-Selenocysteine => L-Alanine + Hydrogen selenide. L-Selenocysteine + Reduced acceptor <=> Hydrogen selenide + L-Alanine + Acceptor (R03599, EC 4.4.1.16). Catalysed by cysteine desulfurase / selenocysteine lyase: RLCC275e_10785.
- Selenate => Adenylyl selenate. ATP + Selenate <=> Diphosphate + Adenylyl selenate (R04929, EC 2.7.7.4). Catalysed by sulfate adenylyltransferase subunit 1: cysN (RLCC275e_04500); sulfate adenylyltransferase subunit 2: cysD (RLCC275e_04505).
- L-Selenocystathionine => Selenohomocysteine. L-Selenocystathionine + H2O <=> Selenohomocysteine + Ammonia + Pyruvate (R04941, EC 4.4.1.13). Catalysed by cysteine-S-conjugate beta-lyase: RLCC275e_09030.
- Selenohomocysteine => L-Selenomethionine. Selenohomocysteine + 5-Methyltetrahydropteroyltri-L-glutamate <=> L-Selenomethionine + Tetrahydropteroyltri-L-glutamate (R09365, EC 2.1.1.13). Catalysed by 5-methyltetrahydrofolate--homocysteine methyltransferase: metH (RLCC275e_14735).
- L-Selenomethionine => Methaneselenol. L-Selenomethionine + H2O <=> Methaneselenol + Ammonia + 2-Oxobutanoate (R04770, EC 4.4.1.11). Catalysed by methionine-gamma-lyase: RLCC275e_25135.
- L-Selenomethionine => Selenomethionyl-tRNA(Met). ATP + L-Selenomethionine + tRNA(Met) <=> AMP + Diphosphate + Selenomethionyl-tRNA(Met) (R04773, EC 6.1.1.10). Catalysed by methionyl-tRNA synthetase: RLCC275e_03015, RLCC275e_10205.
- Selenite => Hydrogen selenide. Hydrogen selenide + 3 NADP+ + 3 H2O <=> Selenite + 3 NADPH + 5 H+ (R03596, EC 1.8.1.9). Catalysed by thioredoxin reductase (NADPH): trxB (RLCC275e_15455).
- Methylselenic acid => Methaneselenol. 2 NADPH + 2 H+ + Methylselenic acid <=> 2 NADP+ + 2 H2O + Methaneselenol (R09372, EC 1.8.1.9). Catalysed by thioredoxin reductase (NADPH): trxB.

Name of this pathway: Selenocompound metabolism - Rhizobium brockwellii
KEGG pathway rbw00450
Class: Metabolism > Metabolism of other amino acids
